Phospholipid metabolism in Pseudoalteromonas tunicata D2

Class: Lipid metabolism. Proteins placed by automatic annotation (unreviewed entries).

Member: acyl phosphate:glycerol-3-phosphate acyltransferase (EC 2.3.1.275). Genes: plsY (PTD2_13464, A4C777)
  an acyl phosphate + sn-glycerol 3-phosphate = a 1-acyl-sn-glycero-3-phosphate + phosphate [RHEA:34075]
Member: phosphate acyltransferase (EC 2.3.1.274). Genes: plsX (PTD2_21467, A4CAL9)
  a fatty acyl-[ACP] + phosphate = an acyl phosphate + holo-[ACP] [RHEA:42292]
